Urea degradation in Solirubrobacter pauli

Class: Nitrogen metabolism. Proteins placed by automatic annotation (unreviewed entries).

Sub-pathway: CO(2) and NH(3) from urea (urease route)
Step 1 of 1: urease (EC 3.5.1.5). Genes: ureC (C8N24_5097, A0A660KZF7), C8N24_5096 (A0A660KZN0)
  urea + 2 H2O + H(+) = hydrogencarbonate + 2 NH4(+) [RHEA:20557]
